UDP-N-acetyl-alpha-D-glucosamine biosynthesis in Liquorilactobacillus cacaonum DSM 21116

Class: Nucleotide-sugar biosynthesis. Proteins placed by automatic annotation (unreviewed entries).

Sub-pathway: UDP-N-acetyl-alpha-D-glucosamine from N-acetyl-alpha-D-glucosamine 1-phosphate
Step 1 of 1: UDP-N-acetylglucosamine diphosphorylase (EC 2.7.7.23); glucosamine-1-phosphate N-acetyltransferase (EC 2.3.1.157). Genes: glmU (FC80_GL000020, A0A0R2CTK1)
  N-acetyl-alpha-D-glucosamine 1-phosphate + UTP + H(+) = UDP-N-acetyl-alpha-D-glucosamine + diphosphate [RHEA:13509]
  alpha-D-glucosamine 1-phosphate + acetyl-CoA = N-acetyl-alpha-D-glucosamine 1-phosphate + CoA + H(+) [RHEA:13725]
